EMBL GEMs Nonlabens spongiae JCM 13191: Threonine and Lysine Metabolism
Organism: Nonlabens spongiae JCM 13191
11 reactions and 10 genes.
The model file names no subsystems; reactions are grouped by the subsystem or pathway that their identifiers have in BiGG, VMH, KEGG or MetaCyc, so a group may be only a fragment of its pathway.

- L-Aspartate + ATP <=> 4-Phospho-L-aspartate + ADP in the cytosol. Aspartate kinase (EC 2.7.2.4), encoded by WP_085766702.1.
- L-Aspartate 4-semialdehyde + NADP+ + Phosphate <=> 4-Phospho-L-aspartate + H+ + NADPH in the cytosol. Aspartate-semialdehyde dehydrogenase (EC 1.2.1.11), encoded by WP_085767144.1.
- L-Allo-threonine + NADP+ <=> L-2-Amino-3-oxobutanoate + H+ + NADPH in the cytosol. L-allo-threonine dehydrogenase (EC 1.1.1.381), encoded by WP_085766950.1.
- L-Homoserine + NADP+ <=> L-Aspartate 4-semialdehyde + H+ + NADPH in the cytosol. Homoserine dehydrogenase (NADPH) (EC 1.1.1.3), encoded by WP_085766702.1.
- L-Aspartate 4-semialdehyde + Pyruvate => 2,3-Dihydrodipicolinate + H+ + 2 H2O in the cytosol. Dihydrodipicolinate synthase, encoded by WP_085766630.1.
- 2,3-Dihydrodipicolinate + H+ + NADPH => NADP+ + 2,3,4,5-Tetrahydrodipicolinate in the cytosol. Dihydrodipicolinate reductase (NADPH) (EC 1.3.1.26), encoded by WP_085765800.1.
- H2O + Succinyl-CoA + 2,3,4,5-Tetrahydrodipicolinate => CoA + N-Succinyl-2-L-amino-6-oxoheptanedioate in the cytosol. Tetrahydrodipicolinate succinylase (EC 2.3.1.117), encoded by WP_085766443.1 or WP_085768089.1.
- 2-Oxoglutarate + N-Succinyl-LL-2,6-diaminoheptanedioate <=> L-Glutamate + N-Succinyl-2-L-amino-6-oxoheptanedioate in the cytosol. Succinyldiaminopimelate transaminase (EC 2.6.1.17), encoded by WP_085767502.1.
- H2O + N-Succinyl-LL-2,6-diaminoheptanedioate => LL-2,6-Diaminoheptanedioate + Succinate in the cytosol. Succinyl-diaminopimelate desuccinylase (EC 3.5.1.18), no gene assigned.
- LL-2,6-Diaminoheptanedioate <=> Meso-2,6-Diaminoheptanedioate in the cytosol. Diaminopimelate epimerase (EC 5.1.1.7), encoded by WP_085766055.1.
- Meso-2,6-Diaminoheptanedioate + H+ => CO2 + L-Lysine in the cytosol. Diaminopimelate decarboxylase (EC 4.1.1.20), encoded by WP_085765779.1.